# Citrate cycle (TCA cycle) - Janthinobacterium agaricidamnosum
KEGG pathway jag00020
Organism: Janthinobacterium agaricidamnosum (Prokaryotes > Bacteria > Betaproteobacteria > Janthinobacterium)
Projected from a reference pathway through KEGG orthologs, so not all of it need apply to this organism.
Class: Metabolism > Carbohydrate metabolism

Citrate cycle (TCA cycle, Krebs cycle) (module M00009, complete in this genome):
(1) Acetyl-CoA + Oxaloacetate <=> Citrate. Citrate + CoA <=> Acetyl-CoA + H2O + Oxaloacetate (R00351, EC 2.3.3.1, 2.3.3.5). Catalysed by citrate synthase: GJA_1835, gltA (GJA_3494); 2-methylcitrate synthase: GJA_2036.
(2) Citrate <=> Isocitrate. Citrate <=> cis-Aconitate + H2O (R01325, EC 4.2.1.3). Catalysed by aconitate hydratase A / 2-methylisocitrate dehydratase: acnA (GJA_3504). Then: Isocitrate <=> cis-Aconitate + H2O (R01900, EC 4.2.1.3). Catalysed by aconitate hydratase A / 2-methylisocitrate dehydratase: acnA. Alternatively: Citrate <=> Isocitrate (R01324, EC 4.2.1.3). Catalysed by aconitate hydratase A / 2-methylisocitrate dehydratase: acnA.
(3) Isocitrate => 2-Oxoglutarate. Isocitrate + NADP+ <=> Oxalosuccinate + NADPH + H+ (R01899, EC 1.1.1.42). Catalysed by isocitrate dehydrogenase: GJA_2273, icd (GJA_3952). Then: Oxalosuccinate <=> 2-Oxoglutarate + CO2 (R00268, EC 1.1.1.42). Catalysed by isocitrate dehydrogenase: GJA_2273, icd. Alternatively: Isocitrate + NADP+ <=> 2-Oxoglutarate + CO2 + NADPH + H+ (R00267, EC 1.1.1.42). Catalysed by isocitrate dehydrogenase: GJA_2273, icd.
(4) 2-Oxoglutarate + Enzyme N6-(lipoyl)lysine => [Dihydrolipoyllysine-residue succinyltransferase] S-succinyldihydrolipoyllysine. 2-Oxoglutarate + Thiamin diphosphate <=> 3-Carboxy-1-hydroxypropyl-ThPP + CO2 (R00621, EC 1.2.4.2). Catalysed by 2-oxoglutarate dehydrogenase E1 component: sucA (GJA_3486). Then: 3-Carboxy-1-hydroxypropyl-ThPP + Enzyme N6-(lipoyl)lysine <=> [Dihydrolipoyllysine-residue succinyltransferase] S-succinyldihydrolipoyllysine + Thiamin diphosphate (R03316, EC 1.2.4.2). Catalysed by 2-oxoglutarate dehydrogenase E1 component: sucA. Alternatively: 2-Oxoglutarate + Enzyme N6-(lipoyl)lysine <=> [Dihydrolipoyllysine-residue succinyltransferase] S-succinyldihydrolipoyllysine + CO2 (R01700, EC 1.2.4.2). Catalysed by 2-oxoglutarate dehydrogenase E1 component: sucA.
(5) [Dihydrolipoyllysine-residue succinyltransferase] S-succinyldihydrolipoyllysine <=> Succinyl-CoA + Enzyme N6-(dihydrolipoyl)lysine. Succinyl-CoA + Enzyme N6-(dihydrolipoyl)lysine <=> CoA + [Dihydrolipoyllysine-residue succinyltransferase] S-succinyldihydrolipoyllysine (R02570, EC 2.3.1.61). Catalysed by 2-oxoglutarate dehydrogenase E2 component (dihydrolipoamide succinyltransferase): sucB (GJA_3485).
(6) Enzyme N6-(dihydrolipoyl)lysine <=> Enzyme N6-(lipoyl)lysine. Enzyme N6-(dihydrolipoyl)lysine + NAD+ <=> Enzyme N6-(lipoyl)lysine + NADH + H+ (R07618, EC 1.8.1.4). Catalysed by dihydrolipoyl dehydrogenase: lpdA (GJA_1103), lpdA (GJA_3483), GJA_92.
(7) Succinyl-CoA <=> Succinate. ATP + Succinate + CoA <=> ADP + Orthophosphate + Succinyl-CoA (R00405, EC 6.2.1.5). Catalysed by succinyl-CoA synthetase alpha subunit: sucD (GJA_516); succinyl-CoA synthetase beta subunit: sucC (GJA_515).
(8) Succinate <=> Fumarate. Quinone + Succinate <=> Hydroquinone + Fumarate (R02164, EC 1.3.5.1). Catalysed by succinate dehydrogenase flavoprotein subunit: sdhA (GJA_3497); succinate dehydrogenase iron-sulfur subunit: GJA_3496; succinate dehydrogenase cytochrome b subunit: sdhC (GJA_3499); succinate dehydrogenase membrane anchor subunit: sdhD (GJA_3498).
(9) Fumarate <=> (S)-Malate. (S)-Malate <=> Fumarate + H2O (R01082, EC 4.2.1.2). Catalysed by fumarate hydratase, class I: GJA_4264; fumarate hydratase, class II: fumC (GJA_4129).
(10) (S)-Malate => Oxaloacetate. (S)-Malate + NAD+ <=> Oxaloacetate + NADH + H+ (R00342, EC 1.1.1.37). Catalysed by malate dehydrogenase: mdh (GJA_3501). Alternatively: (S)-Malate + Quinone <=> Oxaloacetate + Hydroquinone (R00361, EC 1.1.5.4). Catalysed by malate dehydrogenase (quinone): mqo (GJA_714).

Pyruvate oxidation, pyruvate => acetyl-CoA (module M00307, complete in this genome):
(1) Pyruvate + Thiamin diphosphate => 2-(alpha-Hydroxyethyl)thiamine diphosphate. Pyruvate + Thiamin diphosphate <=> 2-(alpha-Hydroxyethyl)thiamine diphosphate + CO2 (R00014, EC 1.2.4.1). Catalysed by pyruvate dehydrogenase E1 component: aceE (GJA_1101).
(2) 2-(alpha-Hydroxyethyl)thiamine diphosphate + Enzyme N6-(lipoyl)lysine <=> [Dihydrolipoyllysine-residue acetyltransferase] S-acetyldihydrolipoyllysine + Thiamin diphosphate (R03270, EC 1.2.4.1). Catalysed by pyruvate dehydrogenase E1 component: aceE.
(3) [Dihydrolipoyllysine-residue acetyltransferase] S-acetyldihydrolipoyllysine <=> Acetyl-CoA + Enzyme N6-(dihydrolipoyl)lysine. Acetyl-CoA + Enzyme N6-(dihydrolipoyl)lysine <=> CoA + [Dihydrolipoyllysine-residue acetyltransferase] S-acetyldihydrolipoyllysine (R02569, EC 2.3.1.12). Catalysed by pyruvate dehydrogenase E2 component (dihydrolipoyllysine-residue acetyltransferase): aceF (GJA_1102).
  Alternative to steps 1-3: Pyruvate => Acetyl-CoA. Pyruvate + CoA + NAD+ <=> Acetyl-CoA + CO2 + NADH + H+ (R00209, EC 1.2.1.104). Catalysed by pyruvate dehydrogenase E1 component: aceE; dihydrolipoyl dehydrogenase: lpdA, GJA_92; pyruvate dehydrogenase E2 component (dihydrolipoyllysine-residue acetyltransferase): aceF.
(4) Enzyme N6-(dihydrolipoyl)lysine <=> Enzyme N6-(lipoyl)lysine. Reaction R07618 (lpdA, GJA_92), as in step 6 of module M00009.

Further reactions:
  Oxaloacetate => Phosphoenolpyruvate. GTP + Oxaloacetate <=> GDP + Phosphoenolpyruvate + CO2 (R00431, EC 4.1.1.32). Catalysed by phosphoenolpyruvate carboxykinase (GTP): GJA_130.
  Oxaloacetate => Phosphoenolpyruvate. ITP + Oxaloacetate <=> IDP + Phosphoenolpyruvate + CO2 (R00726, EC 4.1.1.32). Catalysed by phosphoenolpyruvate carboxykinase (GTP): GJA_130.

Modules complete in this genome:
  Citrate cycle, first carbon oxidation, oxaloacetate => 2-oxoglutarate (M00010)
  Citrate cycle, second carbon oxidation, 2-oxoglutarate => oxaloacetate (M00011)
  Gluconeogenesis, oxaloacetate => fructose-6P (M00003)
  Citrate cycle (TCA cycle, Krebs cycle) (M00009)
  Pyruvate oxidation, pyruvate => acetyl-CoA (M00307)
  Methylcitrate cycle (M00982)
